Transport in Gemella asaccharolytica KA00071
Subsystem of EMBL GEMs Gemella asaccharolytica KA00071, a genome-scale metabolic model of Gemella asaccharolytica KA00071. It holds 46 reactions and 29 genes.
The model file names no subsystems; reactions are grouped by the subsystem or pathway that their identifiers have in BiGG, VMH, KEGG or MetaCyc, so a group may be only a fragment of its pathway.

reaction | equation | compartment | EC | gene rule | PMID
2PGLYCt6: 2 Phosphoglycolate transport inout via proton symport | H+ [extracellular space] + 2-Phosphoglycolate [extracellular space] <=> 2-Phosphoglycolate [cytosol] + H+ [cytosol] | several | - | - | -
ABZtex: 4 aminobenzoate extracellular to cytosol | 4-Aminobenzoate [extracellular space] <=> 4-Aminobenzoate [cytosol] | several | - | - | -
ACTNabc: Acetoin transport via ABC system | ATP [cytosol] + H2O [cytosol] + R Acetoin [extracellular space] => ADP [cytosol] + H+ [cytosol] + Phosphate [cytosol] + R Acetoin [cytosol] | several | - | - | -
AMPt6: AMP transport inout via proton symport | AMP [extracellular space] + H+ [extracellular space] <=> AMP [cytosol] + H+ [cytosol] | several | - | - | -
CITRt2r: Citrulline reversible transport via proton symport | H+ [extracellular space] + L-Citrulline [extracellular space] <=> L-Citrulline [cytosol] + H+ [cytosol] | several | - | - | -
CSNt2: Cytosine transport in via proton symport | Cytosine [extracellular space] + H+ [extracellular space] => Cytosine [cytosol] + H+ [cytosol] | several | - | - | -
Cuabc: Copper transport via ABC system | ATP [cytosol] + H2O [cytosol] + Cu2+ [extracellular space] => ADP [cytosol] + Cu2+ [cytosol] + H+ [cytosol] + Phosphate [cytosol] | several | 3.6.3.4 | - | -
DDCAt2pp: Dodecanoate transport via proton symport | Dodecanoate (n-C12:0) [periplasm] + H+ [periplasm] => Dodecanoate (n-C12:0) [cytosol] + H+ [cytosol] | several | - | - | -
DIPEPabc15: Dipeptide transport via ABC system  cgly | ATP [cytosol] + H2O [cytosol] + Cys-Gly [extracellular space] => ADP [cytosol] + Cys-Gly [cytosol] + H+ [cytosol] + Phosphate [cytosol] | several | - | - | -
FE2abc: Iron (II) transport via ABC system | ATP [cytosol] + H2O [cytosol] + Fe2+ [extracellular space] => ADP [cytosol] + Fe2+ [cytosol] + H+ [cytosol] + Phosphate [cytosol] | several | - | WP_066129659.1 | -
FOLt: Folate transport via proton simport | H+ [extracellular space] + Folate [extracellular space] <=> H+ [cytosol] + Folate [cytosol] | several | - | - | -
FORt2: Formate transport in via proton symport | Formate [extracellular space] + H+ [extracellular space] => Formate [cytosol] + H+ [cytosol] | several | - | WP_066129386.1 | -
FUMt2r: Fumarate reversible transport via symport | Fumarate [extracellular space] + H+ [extracellular space] <=> Fumarate [cytosol] + H+ [cytosol] | several | - | - | -
GALTpts: Galactitol transport via PEP:Pyr PTS | Phosphoenolpyruvate [cytosol] + Galactitol [extracellular space] => Galactitol 1-phosphate [cytosol] + Pyruvate [cytosol] | several | - | - | -
GLUabc: L-glutamate transport via ABC system | ATP [cytosol] + H2O [cytosol] + L-Glutamate [extracellular space] => ADP [cytosol] + L-Glutamate [cytosol] + H+ [cytosol] + Phosphate [cytosol] | several | 3.6.3.21 | WP_066130647.1 and WP_066130650.1 | -
GLUt2r: L glutamate transport via proton symport  reversible | L-Glutamate [extracellular space] + H+ [extracellular space] <=> L-Glutamate [cytosol] + H+ [cytosol] | several | - | WP_066129620.1 | -
GLUCAN2abc: Glucan transport via ATP transporter | ATP [cytosol] + H2O [cytosol] + Beta-1,3/1,4-glucan (Barley, n=6, Glc beta1->3,4 Glc) [extracellular space] => ADP [cytosol] + H+ [cytosol] + Phosphate [cytosol] + Beta-1,3/1,4-glucan (Barley, n=6, Glc beta1->3,4 Glc) [cytosol] | several | - | - | -
GLUt4: Na+/glutamate symport | L-Glutamate [extracellular space] + Sodium [extracellular space] => L-Glutamate [cytosol] + Sodium [cytosol] | several | - | WP_066129620.1 | -
GLY3Pt2: Glycerol 3 phosphate transport in via proton symport | Glycerol 3-phosphate [extracellular space] + H+ [extracellular space] => Glycerol 3-phosphate [cytosol] + H+ [cytosol] | several | - | WP_066128530.1 | -
GLYC3Pt6: Glycerol-3-phosphate : phosphate antiporter | Phosphate [cytosol] + Glycerol 3-phosphate [extracellular space] => Glycerol 3-phosphate [cytosol] + Phosphate [extracellular space] | several | - | WP_066128530.1 | -
HDCAt2pp: Hexadecanoate transport via proton symport | H+ [periplasm] + Hexadecanoate (n-C16:0) [periplasm] => H+ [cytosol] + Hexadecanoate (n-C16:0) [cytosol] | several | - | - | -
HISabc: L-histidine transport via ABC system | ATP [cytosol] + H2O [cytosol] + L-Histidine [extracellular space] => ADP [cytosol] + H+ [cytosol] + L-Histidine [cytosol] + Phosphate [cytosol] | several | 3.6.3.21 | - | -
ILEt2r: L isoleucine reversible transport via proton symport | H+ [extracellular space] + L-Isoleucine [extracellular space] <=> H+ [cytosol] + L-Isoleucine [cytosol] | several | - | WP_066128677.1 | -
LEUt2r: L leucine reversible transport via proton symport | H+ [extracellular space] + L-Leucine [extracellular space] <=> H+ [cytosol] + L-Leucine [cytosol] | several | - | WP_066128677.1 | -
METabc: L-methionine transport via ABC system | ATP [cytosol] + H2O [cytosol] + L-Methionine [extracellular space] => ADP [cytosol] + H+ [cytosol] + L-Methionine [cytosol] + Phosphate [cytosol] | several | - | (WP_066128630.1 and WP_066128633.1 and WP_066130303.1) or (WP_066130224.1 and WP_066130229.1 and WP_066131057.1) | -
MGt5: Magnesium transport in/out via permease (no H+) | Magnesium [extracellular space] => Magnesium [cytosol] | several | - | WP_066129324.1 | -
MNabc: Manganese transport via ABC system | ATP [cytosol] + H2O [cytosol] + Mn2+ [extracellular space] => ADP [cytosol] + H+ [cytosol] + Mn2+ [cytosol] + Phosphate [cytosol] | several | 3.6.3.35 | WP_066128488.1 and WP_066128491.1 and WP_066128495.1 and WP_066130596.1 | -
NO3t7: Nitrate transport in via nitrite antiport | Nitrite [cytosol] + Nitrate [extracellular space] => Nitrate [cytosol] + Nitrite [extracellular space] | several | - | - | -
OCDCAt2pp: Octadecanoate transport via proton symport | H+ [periplasm] + Octadecanoate (n-C18:0) [periplasm] => H+ [cytosol] + Octadecanoate (n-C18:0) [cytosol] | several | - | - | -
OCDCEAt2pp: Octadecenoate transport via proton symport | H+ [periplasm] + Octadecenoate (n-C18:1) [periplasm] => H+ [cytosol] + Octadecenoate (n-C18:1) [cytosol] | several | - | - | -
PACt2r | H+ [extracellular space] + Phenylacetic acid [extracellular space] <=> H+ [cytosol] + Phenylacetic acid [cytosol] | several | - | - | -
PDIMAT: Pdima translocase | Phthiocerol dimycocerosate A (Mtb) [cytosol] => Phthiocerol dimycocerosate A (Mtb) [extracellular space] | several | - | - | -
PHEt2r: L phenylalanine reversible transport via proton symport | H+ [extracellular space] + L-Phenylalanine [extracellular space] <=> H+ [cytosol] + L-Phenylalanine [cytosol] | several | - | - | -
PIt7: Phosphate transport in/out via three Na+ symporter | 3 Sodium [extracellular space] + Phosphate [extracellular space] => 3 Sodium [cytosol] + Phosphate [cytosol] | several | - | WP_066128407.1 | -
RIBabc1: D ribose transport out via ABC system | ATP [cytosol] + H2O [cytosol] + D-Ribose [cytosol] => ADP [cytosol] + H+ [cytosol] + Phosphate [cytosol] + D-Ribose [extracellular space] | several | - | - | -
RIBFLVt2: Riboflavin transport in via proton symport | H+ [extracellular space] + Riboflavin [extracellular space] => H+ [cytosol] + Riboflavin [cytosol] | several | - | WP_066128997.1 | -
SPMDabc: Spermidine transport via ABC system | ATP [cytosol] + H2O [cytosol] + Spermidine [extracellular space] => ADP [cytosol] + H+ [cytosol] + Phosphate [cytosol] + Spermidine [cytosol] | several | 3.6.3.31 | WP_066129968.1 and WP_066129970.1 and WP_066129972.1 and WP_066129973.1 | -
St: Sulfur diffusion | Sulfur [extracellular space] <=> Sulfur [cytosol] | several | - | none (spontaneous) | -
TRPt2r: L tryptophan reversible transport via proton symport | H+ [extracellular space] + L-Tryptophan [extracellular space] <=> H+ [cytosol] + L-Tryptophan [cytosol] | several | - | - | -
TTDCAt2pp: Tetradecanoate transport via proton symport | H+ [periplasm] + Tetradecanoate (n-C14:0) [periplasm] => H+ [cytosol] + Tetradecanoate (n-C14:0) [cytosol] | several | - | - | -
URAt2: Uracil transport in via proton symport | H+ [extracellular space] + Uracil [extracellular space] => H+ [cytosol] + Uracil [cytosol] | several | - | WP_066128790.1 | -
VALt2r: L valine reversible transport via proton symport | H+ [extracellular space] + L-Valine [extracellular space] <=> H+ [cytosol] + L-Valine [cytosol] | several | - | WP_066128677.1 | -
XANt2: Xanthine transport in via proton symport | H+ [extracellular space] + Xanthine [extracellular space] => H+ [cytosol] + Xanthine [cytosol] | several | - | WP_066128411.1 | -
ZNabc: Zinc transport via ABC system | ATP [cytosol] + H2O [cytosol] + Zinc [extracellular space] => ADP [cytosol] + H+ [cytosol] + Phosphate [cytosol] + Zinc [cytosol] | several | 3.6.3.5 | - | -
COabc: Cobalt transport via ABC system | ATP [cytosol] + H2O [cytosol] + Co2+ [extracellular space] => ADP [cytosol] + Co2+ [cytosol] + H+ [cytosol] + Phosphate [cytosol] | several | - | WP_066128398.1 and WP_066128401.1 and WP_066128404.1 | -
COBALTt5: Cobalt (Co+2) transport via diffusion (extracellular to cytoplasm) | Co2+ [cytosol] <=> Co2+ [extracellular space] | several | - | - | -

Genes: WP_066128398.1, WP_066128401.1, WP_066128404.1, WP_066129659.1, WP_066129386.1, WP_066130647.1, WP_066130650.1, WP_066129620.1, WP_066128530.1, WP_066128677.1, WP_066128630.1, WP_066128633.1, WP_066130303.1, WP_066130224.1, WP_066130229.1, WP_066131057.1, WP_066129324.1, WP_066128488.1, WP_066128491.1, WP_066128495.1, WP_066130596.1, WP_066128407.1, WP_066128997.1, WP_066129968.1, WP_066129970.1, WP_066129972.1, WP_066129973.1, WP_066128790.1, WP_066128411.1